Organism: Geodermatophilus poikilotrophus. Proteins placed by automatic annotation (unreviewed entries).

Sub-pathway: AMP from IMP
Step 1 of 2: adenylosuccinate synthase (EC 6.3.4.4). Genes: purA (SAMN04488546_3929, A0A1I0HSA2)
  IMP + L-aspartate + GTP = N(6)-(1,2-dicarboxyethyl)-AMP + GDP + phosphate + 2 H(+) [RHEA:15753]
Step 2 of 2: adenylosuccinate lyase (EC 4.3.2.2). Genes: SAMN04488546_3923 (A0A1I0HP99)
  N(6)-(1,2-dicarboxyethyl)-AMP = fumarate + AMP [RHEA:16853]
  (2S)-2-[5-amino-1-(5-phospho-beta-D-ribosyl)imidazole-4-carboxamido]succinate = 5-amino-1-(5-phospho-beta-D-ribosyl)imidazole-4-carboxamide + fumarate [RHEA:23920]

Pathway: AMP biosynthesis via de novo pathway (purine metabolism) in Geodermatophilus poikilotrophus.
